# Cellular respiration > oxidative phosphorylation > NADH dehydrogenase complex > non-core modules > alpha subcomplex

Organism: Saccharum spontaneum
Source: MapMan bin assignment (PLAZA 5.0)

Cellular respiration > oxidative phosphorylation > NADH dehydrogenase complex > non-core modules > alpha subcomplex > component NDUFA1 (4):
Sspon.07G0005520-1A, Sspon.07G0005520-1P, Sspon.07G0005520-2B, Sspon.07G0005520-3C

Cellular respiration > oxidative phosphorylation > NADH dehydrogenase complex > non-core modules > alpha subcomplex > component NDUFA13 (3):
Sspon.01G0035440-1B Sspon.01G0035440-1P Sspon.01G0035440-2D

Cellular respiration > oxidative phosphorylation > NADH dehydrogenase complex > non-core modules > alpha subcomplex > component NDUFA2 (4):
Sspon.07G0011920-1A, Sspon.07G0011920-2B, Sspon.07G0011920-3C, Sspon.07G0011920-4D

Cellular respiration > oxidative phosphorylation > NADH dehydrogenase complex > non-core modules > alpha subcomplex > component NDUFA3 (2):
Sspon.07G0022310-1B, Sspon.07G0022310-2D

Cellular respiration > oxidative phosphorylation > NADH dehydrogenase complex > non-core modules > alpha subcomplex > component NDUFA5 (6):
Sspon.01G0042010-2P, Sspon.01G0020380-1A, Sspon.01G0042010-1P, Sspon.01G0042010-2C, Sspon.01G0042010-1B, Sspon.01G0042010-3D

Cellular respiration > oxidative phosphorylation > NADH dehydrogenase complex > non-core modules > alpha subcomplex > component NDUFA7 (3):
- Sspon.03G0005850-1A
- Sspon.03G0005850-2B
- Sspon.03G0005850-3D

Cellular respiration > oxidative phosphorylation > NADH dehydrogenase complex > non-core modules > alpha subcomplex > component NDUFA8 (3):
Sspon.01G0038790-2C, Sspon.01G0038790-1B, Sspon.01G0038790-1P

Cellular respiration > oxidative phosphorylation > NADH dehydrogenase complex > non-core modules > alpha subcomplex > component NDUFA9 (2):
Sspon.04G0035140-1D, Sspon.04G0035140-1P

Cellular respiration > oxidative phosphorylation > NADH dehydrogenase complex > non-core modules > alpha subcomplex > component NDUFA12 (3):
- Sspon.01G0041560-2C
- Sspon.01G0041560-3D
- Sspon.01G0041560-1B

Identifier: 2.4.1.4.1
Parent bin: Cellular respiration > oxidative phosphorylation > NADH dehydrogenase complex > non-core modules
Child terms with annotated genes: Cellular respiration > oxidative phosphorylation > NADH dehydrogenase complex > non-core modules > alpha subcomplex > component NDUFA1 (4); Cellular respiration > oxidative phosphorylation > NADH dehydrogenase complex > non-core modules > alpha subcomplex > component NDUFA13 (3); Cellular respiration > oxidative phosphorylation > NADH dehydrogenase complex > non-core modules > alpha subcomplex > component NDUFA2 (4); Cellular respiration > oxidative phosphorylation > NADH dehydrogenase complex > non-core modules > alpha subcomplex > component NDUFA3 (2); Cellular respiration > oxidative phosphorylation > NADH dehydrogenase complex > non-core modules > alpha subcomplex > component NDUFA5 (6); Cellular respiration > oxidative phosphorylation > NADH dehydrogenase complex > non-core modules > alpha subcomplex > component NDUFA7 (3); Cellular respiration > oxidative phosphorylation > NADH dehydrogenase complex > non-core modules > alpha subcomplex > component NDUFA8 (3); Cellular respiration > oxidative phosphorylation > NADH dehydrogenase complex > non-core modules > alpha subcomplex > component NDUFA9 (2); Cellular respiration > oxidative phosphorylation > NADH dehydrogenase complex > non-core modules > alpha subcomplex > component NDUFA12 (3)
